Lipid metabolism > fatty acid biosynthesis > plastidial fatty acid synthase (ptFAS) system > enoyl-ACP reductase (ER)
Olea europaea, MapMan bin assignment (PLAZA 5.0)

Identifier: 5.1.4.5
Parent bin: Lipid metabolism > fatty acid biosynthesis > plastidial fatty acid synthase (ptFAS) system

Genes assigned to this bin (3):
- Oeu007768.1
- Oeu024460.1
- Oeu064292.1
